# Sesquiterpenoid and triterpenoid biosynthesis - Verticillium dahliae
KEGG pathway vda00909
Organism: Verticillium dahliae (Eukaryotes > Fungi > Ascomycetes > Sordariomycetes)
The steps and any description are KEGG's general ones. This genome's genes are matched to them by orthology.
Class: Metabolism > Metabolism of terpenoids and polyketides

Sesquiterpenoids (C15 terpenoids) are a group of terpenoids consisting of three isoprene units. They are derive from farnesyl diphosphate (FPP) and can be cyclized to produce various skeletal structures. Sesquiterpenoid biosynthesis begins with the loss of diphosphate from FPP under the action of sesquiterpene synthesis enzymes, generating an allylic cation that is highly susceptible to intramolecular attacks. Cyclization of the farnesyl cation may take place onto either of the remaining double bonds with the result that 6-, 10-, or 11-membered rings may be formed. Many sesquiterpenoids have been isolated from plants, fungi, marine organisms, and Streptomyces species. This map shows a few examples of acyclic and cyclic sesquiterpenoids.

Reactions:
- trans,trans-Farnesyl diphosphate => Presqualene diphosphate. 2 trans,trans-Farnesyl diphosphate <=> Diphosphate + Presqualene diphosphate (R00702, EC 2.5.1.21). Catalysed by farnesyl-diphosphate farnesyltransferase: VDAG_06011.
- Presqualene diphosphate => Squalene. Presqualene diphosphate + NADPH + H+ <=> Diphosphate + Squalene + NADP+ (R02872, EC 2.5.1.21). Catalysed by farnesyl-diphosphate farnesyltransferase: VDAG_06011.
- Squalene => (S)-2,3-Epoxysqualene. Squalene + Oxygen + [Reduced NADPH---hemoprotein reductase] <=> (S)-2,3-Epoxysqualene + [Oxidized NADPH---hemoprotein reductase] + H2O (R02874, EC 1.14.14.17). Catalysed by squalene monooxygenase: VDAG_01934.
